# Bacterial chemotaxis - Brumicola nitratireducens
KEGG pathway gni02030
Organism: Brumicola nitratireducens (Prokaryotes > Bacteria > other Gammaproteobacteria > Brumicola)
Derived from the reference map by orthology, which does not show that the pathway is active here.
Class: Cellular Processes > Cell motility

Interactions and regulation (reference wiring, genes placed by orthology)
  Key: -> activation, -| inhibition, => induced expression, =| repressed expression, --- binding, -+- dissociation, ..> indirect effect, -/- lost interaction, ... state change.
  cheA -> cheY; cheB/cheBR/GNIT_0517 [cheBR]; cheV (phosphorylation)
  cheB/cheBR/GNIT_0517 [cheBR] -> mcp/GNIT_0320 [mcp]/GNIT_1309 [mcp]; aer (demethylation, inhibition)
  aer -> the complex of cheW + cheA
  mcp/GNIT_0320 [mcp]/GNIT_1309 [mcp] -> the complex of cheW + cheA
  cheY ..> the complex of fliNY + fliM + fliG
  the complex of fliNY + fliM + fliG ..> the complex of motA + motB
  cheD -> mcp/GNIT_0320 [mcp]/GNIT_1309 [mcp]; aer
  cheR/cheBR/GNIT_0517 [cheBR] -> mcp/GNIT_0320 [mcp]/GNIT_1309 [mcp]; aer (methylation, inhibition)
  cheZ -| cheY (dephosphorylation)
  fliNY -| cheY (dephosphorylation)

Genes
  GNIT_0320: methyl-accepting chemotaxis sensory transducer [K03406]
  mcp (GNIT_0485): putative methyl-accepting chemotaxis protein [K03406]
  mcp (GNIT_0549): putative methyl-accepting chemotaxis protein [K03406]
  mcp (GNIT_0694): methyl-accepting chemotaxis protein [K03406]
  mcp (GNIT_1139): methyl-accepting chemotaxis protein [K03406]
  GNIT_1309: methyl-accepting chemotaxis sensory transducer with Pas/Pac sensor [K03406]
  mcp (GNIT_1657): methyl-accepting chemotaxis protein [K03406]
  mcp (GNIT_1661): methyl-accepting chemotaxis sensory transducer [K03406]
  mcp (GNIT_3316): histidine kinase, HAMP region: chemotaxis sensory transducer [K03406]
  mcp (GNIT_3353): methyl-accepting chemotaxis sensory transducer [K03406]
  aer (GNIT_1650): methyl-accepting chemotaxis sensory transducer with Pas/Pac sensor [K03776]
  aer (GNIT_3597): methyl-accepting chemotaxis sensory transducer with Pas/Pac sensor [K03776]
  cheA (GNIT_1654): CheA signal transduction histidine kinase [K03407; EC 2.7.13.3]
  cheA (GNIT_2344): chemotaxis protein cheA [K03407; EC 2.7.13.3]
  cheW (GNIT_1655): CheW protein [K03408]
  cheW (GNIT_1656): CheW protein [K03408]
  cheW (GNIT_2340): chemotaxis protein CheW [K03408]
  cheW (GNIT_2341): CheW protein [K03408]
  cheY (GNIT_1226): chemotaxis protein CheY/response regulator receiver domain protein [K03413]
  cheY (GNIT_1653): chemotaxis response regulator [K03413]
  cheY (GNIT_2346): response regulator receiver protein [K03413]
  cheY (GNIT_3299): response regulator [K03413]
  cheZ (GNIT_2345): chemotaxis protein cheZ [K03414]
  cheB (GNIT_1660): chemotaxis-specific methylesterase [K03412; EC 3.1.1.61, 3.5.1.44]
  cheB (GNIT_2343): chemotaxis response regulator protein-glutamate methylesterase CheB [K03412; EC 3.1.1.61, 3.5.1.44]
  GNIT_0517: PAS sensor protein [K13924; EC 2.1.1.80, 3.1.1.61]
  cheBR (GNIT_1842): MCP methyltransferase, CheR-type [K13924; EC 2.1.1.80, 3.1.1.61]
  cheV (GNIT_0426): chemotaxis protein CheV [K03415]
  cheV (GNIT_0937): chemotaxis protein CheV [K03415]
  cheV (GNIT_2421): response regulator receiver modulated CheW protein [K03415]
  cheD (GNIT_1659): chemoreceptor glutamine deamidase [K03411; EC 3.5.1.44]
  cheR (GNIT_1658): MCP methyltransferase, CheR-type [K00575; EC 2.1.1.80]
  cheR (GNIT_2420): chemotaxis protein methyltransferase CheR [K00575; EC 2.1.1.80]
  fliG (GNIT_2364): flagellar motor switch protein G [K02410]
  fliM (GNIT_2358): flagellar motor switch protein FliM [K02416]
  fliNY (GNIT_2357): flagellar motor switch protein [K02417]
  motA (GNIT_1115): flagellar motor protein PomA [K02556]
  motB (GNIT_1116): flagellar motor protein MotB [K02557]
